MapMan bin: Protein modification > lipidation > glycophosphatidylinositol (GPI) anchor addition > GPI pre-assembly > mannosyltransferase-I complex > alpha-1,4-mannosyltransferase component PIG-M
Species: Allium sativum
Database: MapMan bin assignment (PLAZA 5.0)
Identifier: 18.3.4.1.3.1
Parent bin: Protein modification > lipidation > glycophosphatidylinositol (GPI) anchor addition > GPI pre-assembly > mannosyltransferase-I complex

Genes assigned to this bin (3):
- Asa7G03906
- Asa7G04956
- Asa7G03908
